Organism: Adlercreutzia equolifaciens subsp. celatus DSM 18785. Proteins placed by automatic annotation (unreviewed entries).

Member: triose-phosphate isomerase (EC 5.3.1.1). Genes: tpiA (DMP10_07720, A0A3N0ARQ2)
  D-glyceraldehyde 3-phosphate = dihydroxyacetone phosphate [RHEA:18585]

Pathway: gluconeogenesis (carbohydrate biosynthesis) in Adlercreutzia equolifaciens subsp. celatus DSM 18785.
